Pathway: Lysine degradation - Mixta intestinalis
KEGG pathway mint00310
Organism: Mixta intestinalis (Prokaryotes > Bacteria > Enterobacteria > Mixta)
Derived from the reference map by orthology, which does not show that the pathway is active here.
Class: Metabolism > Amino acid metabolism

## Reactions
* 5-Oxopentanoate <=> Glutarate. 5-Oxopentanoate + NAD+ + H2O <=> Glutarate + NADH + H+ (R02401, EC 1.2.1.20). Catalysed by succinate-semialdehyde dehydrogenase / glutarate-semialdehyde dehydrogenase: gabD (C7M51_03987), davD (C7M51_01279), gabD1 (C7M51_00811).
* Crotonoyl-CoA => (S)-3-Hydroxybutanoyl-CoA. (S)-3-Hydroxybutanoyl-CoA <=> Crotonoyl-CoA + H2O (R03026, EC 4.2.1.17). Catalysed by 3-hydroxyacyl-CoA dehydrogenase / enoyl-CoA hydratase / 3-hydroxybutyryl-CoA epimerase: fadJ (C7M51_02147); 3-hydroxyacyl-CoA dehydrogenase / enoyl-CoA hydratase / 3-hydroxybutyryl-CoA epimerase / enoyl-CoA isomerase: fadB (C7M51_03157).
* (S)-3-Hydroxybutanoyl-CoA <=> Acetoacetyl-CoA. (S)-3-Hydroxybutanoyl-CoA + NAD+ <=> Acetoacetyl-CoA + NADH + H+ (R01975, EC 1.1.1.35). Catalysed by 3-hydroxyacyl-CoA dehydrogenase / enoyl-CoA hydratase / 3-hydroxybutyryl-CoA epimerase: fadJ; 3-hydroxyacyl-CoA dehydrogenase / enoyl-CoA hydratase / 3-hydroxybutyryl-CoA epimerase / enoyl-CoA isomerase: fadB.
* L-Lysine <=> D-Lysine (R00460, EC 5.1.1.10). Catalysed by amino-acid racemase: C7M51_02373.
* 2-Oxoadipate => (R)-2-Hydroxyglutarate. 2-Oxoadipate + Oxygen <=> (R)-2-Hydroxyglutarate + CO2 (R13011, EC 1.13.11.93). Catalysed by 2-oxoadipate dioxygenase/decarboxylase: C7M51_01345.
* (R)-2-Hydroxyglutarate <=> 2-Oxoglutarate (R13036, EC 1.1.-.-). Catalysed by (R)-2-hydroxyglutarate dehydrogenase: C7M51_01160.
* [Dihydrolipoyllysine-residue succinyltransferase] S-glutaryldihydrolipoyllysine => Glutaryl-CoA. Glutaryl-CoA + Enzyme N6-(dihydrolipoyl)lysine <=> CoA + [Dihydrolipoyllysine-residue succinyltransferase] S-glutaryldihydrolipoyllysine (R02571, EC 2.3.1.61). Catalysed by 2-oxoglutarate dehydrogenase E2 component (dihydrolipoamide succinyltransferase): sucB (C7M51_00570).
* Enzyme N6-(dihydrolipoyl)lysine => Enzyme N6-(lipoyl)lysine. Enzyme N6-(dihydrolipoyl)lysine + NAD+ <=> Enzyme N6-(lipoyl)lysine + NADH + H+ (R07618, EC 1.8.1.4). Catalysed by dihydrolipoyl dehydrogenase: lpdA (C7M51_00052).
* L-Lysine => Cadaverine. L-Lysine <=> Cadaverine + CO2 (R00462, EC 4.1.1.18). Catalysed by lysine decarboxylase: ldcC (C7M51_00148).
* D-Lysine => Cadaverine. D-Lysine <=> Cadaverine + CO2 (R12305, EC 4.1.1.116). Catalysed by D-ornithine/D-lysine decarboxylase: lysA_2 (C7M51_04183).
